Murein Recycling in Caloramator proteoclasticus DSM 10124
Subsystem of EMBL GEMs Caloramator proteoclasticus DSM 10124, a genome-scale metabolic model of Caloramator proteoclasticus DSM 10124. It holds 15 reactions and 9 genes.
The model file names no subsystems; reactions are grouped by the subsystem or pathway that their identifiers have in BiGG, VMH, KEGG or MetaCyc, so a group may be only a fragment of its pathway.

reaction | equation | compartment | EC | gene rule | PMID
D-alanine-D-alanine dipeptidase | D-Alanyl-D-alanine + H2O -> 2 D-Alanine | cytosol | 3.4.13.22 | WP_073249062.1 | -
Murein D,D-endopeptidase (murein5px4p) (periplasm) | H2O + Two disacharide linked murein units, pentapeptide crosslinked tetrapeptide (A2pm->D-ala) (middle of chain) -> Two linked disacharide pentapeptide and tetrapeptide murein units (uncrosslinked, middle of chain) | periplasm | - | - | -
Murein lytic transglycosylase (murein4p4p) (periplasm) | Two linked disacharide tetrapeptide murein units (uncrosslinked, middle of chain) -> 2 N-Acetyl-D-glucosamine(anhydrous)N-Acetylmuramyl-tetrapeptide | periplasm | - | WP_073248026.1 or WP_084106418.1 or WP_084106530.1 | -
GlcNAc-anhMurNAc tetrapeptide transport in via proton symport (periplasm) | N-Acetyl-D-glucosamine(anhydrous)N-Acetylmuramyl-tetrapeptide [periplasm] + H+ [periplasm] -> N-Acetyl-D-glucosamine(anhydrous)N-Acetylmuramyl-tetrapeptide [cytosol] + H+ [cytosol] | several | - | - | -
N-Acetyl-D-glucosamine(anhydrous)N-Acetylmuramyl-tetrapeptide amidase | N-Acetyl-D-glucosamine(anhydrous)N-Acetylmuramyl-tetrapeptide + H2O -> L-alanine-D-glutamate-meso-2,6-diaminoheptanedioate-D-alanine + N-Acetyl-D-glucosamine(anhydrous)N-Acetylmuramic acid | cytosol | - | WP_073248965.1 or WP_084106549.1 | -
Tetrapeptide L,D-carboxypeptidase | L-alanine-D-glutamate-meso-2,6-diaminoheptanedioate-D-alanine + H2O -> L-alanine-D-glutamate-meso-2,6-diaminoheptanedioate + D-Alanine | cytosol | - | WP_084106395.1 | -
L-alanyl-gamma-D-glutamyl-meso-diaminopimelate hydrolase | L-alanine-D-glutamate-meso-2,6-diaminoheptanedioate + H2O -> Meso-2,6-Diaminoheptanedioate + L-alanine-D-glutamate | cytosol | - | - | -
L-alanyl-gamma-glutamate epimerase | L-alanine-D-glutamate <-> L-alanine-L-glutamate | cytosol | 5.1.1.20 | - | -
L-alanyl-gamma-L-glutamate peptidase | L-alanine-L-glutamate + H2O -> L-Alanine + L-Glutamate | cytosol | 3.4.13.18 | WP_073248735.1 | -
UDP-N-acetylmuramate:L-alanyl-gamma-D-glutamyl-meso-diaminopimelate ligase | L-alanine-D-glutamate-meso-2,6-diaminoheptanedioate + ATP + UDP-N-acetylmuramate -> ADP + H+ + Phosphate + UDP-N-acetylmuramoyl-L-alanyl-D-gamma-glutamyl-meso-2,6-diaminopimelate | cytosol | - | - | -
N-Acetyl-D-glucosamine(anhydrous)N-Acetylmuramyl beta -1,4-N-acetylglucosaminidase | N-Acetyl-D-glucosamine(anhydrous)N-Acetylmuramic acid + H2O -> N-Acetyl-D-glucosamine + 1,6-anhydrous-N-Acetylmuramate | cytosol | - | - | -
N-acetylglucosamine kinase | N-Acetyl-D-glucosamine + ATP -> N-Acetyl-D-glucosamine 6-phosphate + ADP + H+ | cytosol | 2.7.1.59 | - | -
1,6-anhydrous-N-Acetylmuramate kinase | 1,6-anhydrous-N-Acetylmuramate + ATP + H2O -> N-acetylmuramate 6-phosphate + ADP + H+ | cytosol | - | WP_073247699.1 | -
N-Acetyl-D-glucosamine(anhydrous)N-Acetylmuramyl-tetrapeptide L,D-carboxypeptidase | N-Acetyl-D-glucosamine(anhydrous)N-Acetylmuramyl-tetrapeptide + H2O -> D-Alanine + N-Acetyl-D-glucosamine(anhydrous)N-Acetylmuramyl-tripeptide | cytosol | - | WP_084106395.1 | -
N-Acetyl-D-glucosamine(anhydrous)N-Acetylmuramyl-tripeptide amidase | N-Acetyl-D-glucosamine(anhydrous)N-Acetylmuramyl-tripeptide + H2O -> L-alanine-D-glutamate-meso-2,6-diaminoheptanedioate + N-Acetyl-D-glucosamine(anhydrous)N-Acetylmuramic acid | cytosol | - | WP_073248965.1 or WP_084106549.1 | -